L-isoleucine biosynthesis in Algoriphagus aquimarinus

Class: Amino-acid biosynthesis. Proteins placed by automatic annotation (unreviewed entries).

Sub-pathway: L-isoleucine from 2-oxobutanoate
Step 1 of 4: acetolactate synthase (EC 2.2.1.6). Genes: SAMN04489723_11292 (A0A1I1BGL7), SAMN04489723_11293 (A0A1I1BHD5)
  2 pyruvate + H(+) = (2S)-2-acetolactate + CO2 [RHEA:25249]
Step 3 of 4: dihydroxy-acid dehydratase (EC 4.2.1.9). Genes: ilvD (SAMN04489723_11291, A0A1I1BDP1)
  (2R)-2,3-dihydroxy-3-methylbutanoate = 3-methyl-2-oxobutanoate + H2O [RHEA:24809]
  (2R,3R)-2,3-dihydroxy-3-methylpentanoate = (S)-3-methyl-2-oxopentanoate + H2O [RHEA:27694]
Step 4 of 4: branched-chain-amino-acid transaminase (EC 2.6.1.42). Genes: SAMN04489723_1172 (A0A1I1BSM2)
  L-leucine + 2-oxoglutarate = 4-methyl-2-oxopentanoate + L-glutamate [RHEA:18321]
  L-valine + 2-oxoglutarate = 3-methyl-2-oxobutanoate + L-glutamate [RHEA:24813]
  L-isoleucine + 2-oxoglutarate = (S)-3-methyl-2-oxopentanoate + L-glutamate [RHEA:24801]

Not placed at a step:
Other members. Genes: SAMN04489723_11294 (A0A1I1BDT1)
